One subsystem of EMBL GEMs Oceanobacter kriegii DSM 6294, a genome-scale metabolic model of Oceanobacter kriegii DSM 6294: 3 reactions and 2 genes.
The model file names no subsystems; reactions are grouped by the subsystem or pathway that their identifiers have in BiGG, VMH, KEGG or MetaCyc, so a group may be only a fragment of its pathway.

1. Acyl Carrier Protein Synthase, EC 3.6.1.-
   CoA + H2O -> 2 H+ + Pantetheine 4'-phosphate + Adenosine 3',5'-bisphosphate  (cytosol)
   Genes: WP_036534914.1

2. 5,10-methylenetetrahydrofolate reductase (FADH2), EC 1.7.99.5
   FADH2 + H+ + 5,10-Methylenetetrahydrofolate -> 5-Methyltetrahydrofolate + FAD  (cytosol)

3. Phosphopantothenate-cysteine ligase, EC 6.3.2.5
   D-4'-Phosphopantothenate + CTP + L-Cysteine -> N-((R)-4-Phosphopantothenoyl)-L-cysteine + CDP + H+ + Phosphate  (cytosol)
   Genes: WP_028292324.1

Genes: WP_036534914.1, WP_028292324.1

Subsystem: Vitamins and Cofactor Biosynthesis